Organism: Danio rerio

Inferred computationally, by protein orthology, from the curated human pathway; names of forms and residue numbers follow that pathway's proteins.

Steps, following the curated links (steps without a link are placed after those that make their inputs), forming a cycle whose starting point here is arbitrary:

Reaction 1: I(1,3,4,5)P4 is dephosphorylated to I(1,3,4)P3 by INPP5[3]/ITPK1 in the cytosol
Inputs: I(1,3,4,5)P4 + H2O
Outputs: I(1,3,4)P3 + Pi
Compartment: cytosol
Catalysed by: INPP5(3)/ITPK1, inositol-1,3,4,5-tetrakisphosphate 5-phosphatase activity (EC 3.1.3.56)
Where:
  I(1,3,4,5)P4 = 1D-myo-inositol 1,3,4,5-tetrakisphosphate(8-)
  I(1,3,4)P3 = 1D-myo-inositol 1,3,4-trisphosphate(6-)
  INPP5(3)/ITPK1 = any of OCRL, inppl1a, ITPK1:Mg2+
  ITPK1:Mg2+ = complex of 2 Mg2+, itpk1b
Evidence (PubMed): 15474001, 12223481, 8769125, 11909533, 9430698, 10593988, 15316017, 8723348, 7761412
Leads to: step 6, step 2
Leads on, in another pathway, to: I(1,3,4)P3 is dephosphorylated to I(1,3)P2 by INPP4A/B in the cytosol; I(1,3,4)P3 is dephosphorylated to I(3,4)P2 by INPP1 in the cytosol

Reaction 2: I(1,3,4)P3 is phosphorylated to I(1,3,4,6)P4 by ITPK1 in the cytosol
Inputs: I(1,3,4)P3 + ATP
Outputs: I(1,3,4,6)P4 + H+ + ADP
Compartment: cytosol
Catalysed by: ITPK1:Mg2+, inositol-1,3,4-trisphosphate 6-kinase activity (EC 2.7.1.159)
Where:
  I(1,3,4,6)P4 = myo-inositol 1,3,4,6-tetrakisphosphate(8-)
Evidence (PubMed): 8662638, 11042108
Leads to: step 5, step 3
Leads on, in another pathway, to: I(1,3,4,6)P4 transports from the cytosol to the nucleus

Reaction 3: I(1,3,4,6)P4 is dephosphorylated to I(3,4,6)P3 by ITPK1 in the cytosol
Inputs: I(1,3,4,6)P4 + H2O
Outputs: Pi + I(3,4,6)P3
Compartment: cytosol
Catalysed by: ITPK1:Mg2+, inositol-1,3,4,6-tetrakisphosphate 1-phosphatase activity (EC 3.1.3)
Where:
  I(3,4,6)P3 = 1D-myo-inositol 3,4,6-trisphosphate(6-)
Evidence (PubMed): 11909533
Leads to: step 4

Reaction 4: I(3,4,6)P3 is phosphorylated to I(1,3,4,6)P4 by ITPK1 in the cytosol
Inputs: I(3,4,6)P3 + ATP
Outputs: I(1,3,4,6)P4 + H+ + ADP
Compartment: cytosol
Catalysed by: ITPK1:Mg2+, inositol-3,4,6-trisphosphate 1-kinase activity (EC 2.7.1)
Evidence (PubMed): 11909533
Leads to: step 5, step 3
Leads on, in another pathway, to: I(1,3,4,6)P4 transports from the cytosol to the nucleus

Reaction 5: I(1,3,4,6)P4 is dephosphorylated to I(1,3,4)P3 by ITPK1 in the cytosol
Inputs: I(1,3,4,6)P4 + H2O
Outputs: I(1,3,4)P3 + Pi
Compartment: cytosol
Catalysed by: ITPK1:Mg2+, inositol-1,3,4,6-tetrakisphosphate 6-phosphatase activity (EC 3.1.3)
Evidence (PubMed): 11909533
Leads to: step 6, step 2
Leads on, in another pathway, to: I(1,3,4)P3 is dephosphorylated to I(1,3)P2 by INPP4A/B in the cytosol; I(1,3,4)P3 is dephosphorylated to I(3,4)P2 by INPP1 in the cytosol

Reaction 6: I(1,3,4)P3 is phosphorylated to I(1,3,4,5)P4 by ITPK1 in the cytosol
Inputs: I(1,3,4)P3 + ATP
Outputs: H+ + ADP + I(1,3,4,5)P4
Compartment: cytosol
Catalysed by: ITPK1:Mg2+, inositol-1,3,4-trisphosphate 5-kinase activity (EC 2.7.1.159)
Evidence (PubMed): 8662638
Leads to: step 1, step 7
Leads on, in another pathway, to: I(1,3,4,5)P4 transports from the cytosol to the nucleus

Reaction 7: I(1,3,4,5)P4 is dephosphorylated to I(1,4,5)P3 by PTEN in the cytosol
Inputs: I(1,3,4,5)P4 + H2O
Outputs: Pi + IP3
Compartment: cytosol
Catalysed by: PTEN:Mg2+, inositol-1,3,4,5-tetrakisphosphate 3-phosphatase activity
Where:
  IP3 = 1D-myo-inositol 1,4,5-trisphosphate(6-)
  PTEN:Mg2+ = complex of ptenb, Mg2+
Evidence (PubMed): 9593664, 10866302
Leads on, in another pathway, to: I(1,4,5)P3 transports from the cytosol to the nucleus; I(1,4,5)P3 is dephosphorylated to I(1,4)P2 by INPP5(4) in the cytosol; I(1,4,5)P3 is dephosphorylated to I(1,4)P2 by INPP5A/B at the plasma membrane

Reaction 8: PI(4,5)P2 is hydrolysed to I(1,4,5)P3 and DAG by tethered PLC[1] at the plasma membrane
Inputs: PIP2 [plasma membrane] + H2O [cytosol]
Outputs: DAG [plasma membrane] + IP3 [cytosol] + H+ [cytosol]
Catalysed by: PLCdegh [plasma membrane], phosphatidylinositol-4,5-bisphosphate phospholipase C activity (EC 3.1.4.11)
Where:
  PIP2 = 1-phosphatidyl-1D-myo-inositol 4,5-bisphosphate(5-)
  DAG = 1,2-diacyl-sn-glycerol
  PLCdegh = any of PLCD1:Ca2+, PLCD3:Ca2+, PLCG1:Ca2+
  PLCD1:Ca2+ = complex of 3 Ca2+, PLCD1 (plcd1a)
  PLCD3:Ca2+ = complex of PLCD3 (plcd3a), 3 Ca2+
  PLCG1:Ca2+ = complex of Ca2+, PLCG1
Evidence (PubMed): 7890667, 2550068, 2841328, 16107206, 19179337, 11022048, 11022047, 15702972, 9360711
Follows, from another pathway: PI4P is phosphorylated to PI(4,5)P2 by PIP5K1A-C at the plasma membrane; PTEN dephosphorylates PIP3; PI5P is phosphorylated to PI(4,5)P2 by PIP4K2 dimers at the plasma membrane
Leads on, in another pathway, to: I(1,4,5)P3 transports from the cytosol to the nucleus; I(1,4,5)P3 is dephosphorylated to I(1,4)P2 by INPP5(4) in the cytosol; I(1,4,5)P3 is dephosphorylated to I(1,4)P2 by INPP5A/B at the plasma membrane; DAG stimulates protein kinase C-delta

Reaction 9: PL(C)D4:3xCa2+ hydrolse PI(4,5)P2 to I(1,4,5)P3 and DAG at the ER membrane
Inputs: PIP2 [endoplasmic reticulum membrane] + H2O [cytosol]
Outputs: IP3 [cytosol] + H+ [cytosol] + DAG [endoplasmic reticulum membrane]
Catalysed by: PLCD4:3xCa2+ [endoplasmic reticulum membrane], phosphatidylinositol-4,5-bisphosphate phospholipase C activity (EC 3.1.4.11)
Where:
  PLCD4:3xCa2+ = complex of plcd4a, 3 Ca2+
Evidence (PubMed): 15140260, 15037625
Leads on, in another pathway, to: I(1,4,5)P3 transports from the cytosol to the nucleus; I(1,4,5)P3 is dephosphorylated to I(1,4)P2 by INPP5(4) in the cytosol; I(1,4,5)P3 is dephosphorylated to I(1,4)P2 by INPP5A/B at the plasma membrane

Reaction 10: PI(4,5)P2 is hydrolysed to I(1,4,5)P3 and DAG by cytosolic PLC[2] at the plasma membrane
Inputs: PIP2 [plasma membrane] + H2O [cytosol]
Outputs: DAG [plasma membrane] + IP3 [cytosol] + H+ [cytosol]
Catalysed by: PLCB3:Ca2+ [cytosol], phosphatidylinositol-4,5-bisphosphate phospholipase C activity (EC 3.1.4.11)
Where:
  PLCB3:Ca2+ = complex of Ca2+, PLCB3
Evidence (PubMed): 1333955, 15790568, 15579586, 8407970, 1644792, 11118617, 8454637, 8530101
Follows, from another pathway: PI4P is phosphorylated to PI(4,5)P2 by PIP5K1A-C at the plasma membrane; PTEN dephosphorylates PIP3; PI5P is phosphorylated to PI(4,5)P2 by PIP4K2 dimers at the plasma membrane
Leads on, in another pathway, to: I(1,4,5)P3 transports from the cytosol to the nucleus; I(1,4,5)P3 is dephosphorylated to I(1,4)P2 by INPP5(4) in the cytosol; I(1,4,5)P3 is dephosphorylated to I(1,4)P2 by INPP5A/B at the plasma membrane; DAG stimulates protein kinase C-delta

Genes (9): inppl1a, itpk1b, ocrl, plcb3, plcd1a, plcd3a, plcd4a, plcg1, ptenb

Name of the pathway: Synthesis of IP3 and IP4 in the cytosol
Reactome R-DRE-1855204; GO: inositol phosphate metabolic process (GO:0043647)

Part of: Inositol phosphate metabolism

Evidence (PubMed): 11331907, 20414202